Organism: Lotus japonicus
Source: MapMan bin assignment (PLAZA 5.0)

Genes assigned to this bin (1):
- Lj5g0023286

MapMan bin: Protein biosynthesis > organelle machinery > plastidial ribosome > small ribosomal subunit proteome > component psRPS9
Identifier: 17.7.2.2.9
Parent bin: Protein biosynthesis > organelle machinery > plastidial ribosome > small ribosomal subunit proteome
